Klebsiella michiganensis S4_CRE4
================================

Carbohydrate-active enzymes of this genome, by CAZy family (locus or protein name [GenBank protein]).
Taxonomy ID: 1134687
Lineage: cellular organisms; Bacteria; Pseudomonadati; Pseudomonadota; Gammaproteobacteria; Enterobacterales; Enterobacteriaceae; Klebsiella
Glycoside Hydrolases (GH) in 89 proteins; GlycosylTransferases (GT) in 49 proteins; Polysaccharide Lyases (PL) in 7 proteins; Carbohydrate Esterases (CE) in 5 proteins; Auxiliary Activitys (AA) in 1 proteins; Carbohydrate-Binding Modules (CBM) in 23 proteins

GH1
  KHV91_22555 (BglA) [WBN05695.1]
  KHV91_22010 [WBN05597.1]
  KHV91_17980 (AscB) [WBN04863.1]
  KHV91_05775 [WBN07753.1]
  KHV91_19640 [WBN05166.1]
  KHV91_21000 [WBN05408.1]
  KHV91_20915 [WBN05391.1]
  KHV91_14340 [WBN04208.1]
  KHV91_07685 [WBN08100.1]
GH2
  KHV91_23490 (EbgA) [WBN05866.1]
  KHV91_11270 [WBN08750.1]
GH3
  KHV91_17940 (BglX) [WBN04855.1]
  KHV91_15895 [WBN04486.1]
  KHV91_10595 [WBN08632.1]
  KHV91_09675 (NagZ) [WBN08459.1]
GH4
  KHV91_01585 [WBN06979.1]
  KHV91_10440 [WBN08601.1]
  KHV91_00480 [WBN06768.1]
  KHV91_17085 [WBN04694.1]
  KHV91_00100 [WBN06704.1]
  KHV91_08780 [WBN08299.1]
GH5+CBM35
  KHV91_21005 [WBN09439.1]
GH8
  KHV91_25525 (BcsZ) [WBN06244.1]
  KHV91_25575 [WBN06254.1]
GH13
  KHV91_14590 [WBN04253.1]
  KHV91_12345 (TreY) [WBN08948.1]
  KHV91_16595 (AmyA) [WBN04611.1]
  KHV91_14620 [WBN09371.1]
  KHV91_01600 (TreC) [WBN06982.1]
  KHV91_25800 [WBN06295.1]
GH13+CBM20
  KHV91_01865 [WBN07030.1]
GH18
  KHV91_10230 [WBN08559.1]
GH18+CBM5
  KHV91_02910 [WBN07213.1]
  KHV91_06405 [WBN07869.1]
GH19
  KHV91_07935 [WBN08144.1]
GH19+CBM73
  KHV91_03900 [WBN07403.1]
GH23
  KHV91_26060 [WBN06342.1]
  KHV91_02750 (SltY) [WBN07186.1]
  KHV91_15915 (EmtA) [WBN04490.1]
  KHV91_19935 (MltF) [WBN05223.1]
  KHV91_22865 (MltC) [WBN09456.1]
GH23+CBM50+CBM50
  KHV91_04040 (MltD) [WBN07423.1]
GH24
  KHV91_18405 [WBN04941.1]
  KHV91_25465 [WBN06232.1]
GH28
  KHV91_05640 [WBN07727.1]
GH31
  KHV91_07710 [WBN08105.1]
  KHV91_00425 (YicI) [WBN06757.1]
GH32
  KHV91_06120 [WBN07815.1]
  KHV91_22075 [WBN05607.1]
  KHV91_05790 [WBN07756.1]
  KHV91_27365 [WBN06566.1]
GH32+CBM38+GH32
  KHV91_06015 [WBN07796.1]
GH36
  KHV91_27465 [WBN06585.1]
GH37
  KHV91_15910 [WBN04489.1]
  KHV91_25455 [WBN06230.1]
GH42
  KHV91_05310 [WBN07665.1]
  KHV91_10465 [WBN08606.1]
  KHV91_01395 [WBN06941.1]
GH43
  KHV91_03440 [WBN07317.1]
GH43+CBM91
  KHV91_27590 [WBN06610.1]
  KHV91_13925 [WBN04130.1]
GH53
  KHV91_05305 [WBN07664.1]
GH63
  KHV91_23515 (YgjK) [WBN05871.1]
GH77
  KHV91_24940 (MalQ) [WBN06134.1]
GH78
  KHV91_12830 [WBN09040.1]
GH88
  KHV91_27565 [WBN06605.1]
  KHV91_08675 [WBN08279.1]
GH91
  KHV91_27360 [WBN06565.1]
GH102
  KHV91_21660 (MltA) [WBN05530.1]
GH103
  KHV91_20835 (MltB) [WBN05375.1]
GH105
  KHV91_16430 [WBN04586.1]
GH108
  KHV91_02900 [WBN07212.1]
  KHV91_13700 [WBN09199.1]
GH127
  KHV91_25870 [WBN06308.1]
GH172
  KHV91_06115 [WBN07814.1]
GH186
  KHV91_09455 (MdoG) [WBN08418.1]
  KHV91_13125 [WBN09094.1]
GHnc
  KHV91_28720 [WBN09597.1]
  KHV91_28165 [WBN09556.1]
  KHV91_25795 [WBN06294.1]
  KHV91_10735 [WBN08658.1]
  KHV91_09625 (YceG) [WBN08450.1]
GT2
  KHV91_17400 [WBN04755.1]
  KHV91_09460 (MdoH) [WBN08419.1]
  KHV91_17510 [WBN04775.1]
  KHV91_04190 [WBN07450.1]
  KHV91_25535 (BcsA) [WBN06246.1]
  KHV91_17390 [WBN04753.1]
  KHV91_25240 (ArnC) [WBN06192.1]
  KHV91_25595 (BcsA) [WBN06257.1]
  KHV91_17480 [WBN04769.1]
  KHV91_00655 [WBN06802.1]
  KHV91_25985 [WBN06329.1]
  KHV91_16670 [WBN04625.1]
GT4
  KHV91_00670 [WBN06804.1]
  KHV91_04185 [WBN07449.1]
  KHV91_00675 [WBN06805.1]
  KHV91_08600 [WBN08267.1]
  KHV91_17395 [WBN04754.1]
  KHV91_04180 [WBN07448.1]
GT4+GT2
  KHV91_00945 [WBN06857.1]
GT5
  KHV91_24980 (GlgA) [WBN06142.1]
GT9
  KHV91_26005 (RfaF) [WBN06333.1]
  KHV91_26025 [WBN06337.1]
  KHV91_23350 [WBN05840.1]
  KHV91_26010 (RfaC) [WBN06334.1]
  KHV91_10180 [WBN09328.1]
  KHV91_00680 (RfaQ) [WBN06806.1]
GT19
  KHV91_03880 (LpxB) [WBN07399.1]
GT20
  KHV91_16450 (OtsA) [WBN04590.1]
GT26
  KHV91_26895 (RffM) [WBN06485.1]
GT28
  KHV91_03340 (MurG) [WBN07297.1]
GT30
  KHV91_00660 (WaaA) [WBN06803.1]
GT35
  KHV91_24975 (GlgP) [WBN06141.1]
  KHV91_24945 (MalP) [WBN06135.1]
GT51
  KHV91_19770 (PbpC) [WBN05191.1]
  KHV91_24105 (MtgA) [WBN05979.1]
  KHV91_03715 (MrcB) [WBN07367.1]
  KHV91_24905 (MrcA) [WBN06127.1]
GT56
  KHV91_26905 [WBN06487.1]
GT73
  KHV91_26015 [WBN06335.1]
GT83
  KHV91_25225 (ArnT) [WBN06189.1]
GT111+GT8
  KHV91_17410 [WBN04757.1]
GT116
  KHV91_17490 [WBN04771.1]
GT119
  KHV91_06690 (MrdB) [WBN07922.1]
  KHV91_03335 (FtsW) [WBN07296.1]
GT120
  KHV91_26900 (WzyE) [WBN06486.1]
GTnc
  KHV91_07965 [WBN08147.1]
  KHV91_17495 [WBN04772.1]
PL2
  KHV91_09130 [WBN08359.1]
PL9
  KHV91_27865 [WBN06660.1]
PL17
  KHV91_16055 [WBN04511.1]
PL22
  KHV91_22100 [WBN05612.1]
  KHV91_22065 [WBN09448.1]
PL38
  KHV91_16025 [WBN09391.1]
  KHV91_16050 [WBN04510.1]
CE4
  KHV91_09070 (PuuE) [WBN08349.1]
CE8
  KHV91_12985 [WBN09069.1]
  KHV91_07385 [WBN08044.1]
CE9
  KHV91_06855 (NagA) [WBN07948.1]
CE11
  KHV91_03370 (LpxC) [WBN07303.1]
AA10+CBM73
  KHV91_01625 (GbpA) [WBN06987.1]
CBM34+GH13
  KHV91_04870 (MalZ) [WBN07578.1]
  KHV91_01825 [WBN07022.1]
CBM41+CBM48+GH13
  KHV91_03700 (PulA) [WBN07364.1]
CBM48+GH13
  KHV91_24990 (GlgX) [WBN06144.1]
  KHV91_24995 (GlgB) [WBN06145.1]
  KHV91_12350 (TreZ) [WBN08949.1]
  KHV91_12340 (GlgX) [WBN08947.1]
CBM50
  KHV91_22425 [WBN05671.1]
  KHV91_16340 (MepM) [WBN04568.1]
  KHV91_21355 (NlpD) [WBN05471.1]
  KHV91_12085 (LysM) [WBN08905.1]
CBM69
  KHV91_01855 [WBN07028.1]